Riboflavin/FAD biosynthesis in Ferrovum myxofaciens

Genome GCF_013181415.1 (Betaproteobacteria); 8 of 12 orthologous groups present.

- ribA, GTP cyclohydrolase II (COG0807; EC 3.5.4.25): HO274_RS04785 (WP_035417296.1, 197 aa), HO274_RS05995 (WP_273122140.1, 380 aa)
- ArfB, 2-amino-5-formylamino-6-ribosylaminopyrimidin-4-one 5'-monophosphate deformylase (COG1402; EC 3.5.1.102): HO274_RS03845 (WP_273121609.1, 296 aa)
- RibD1, Diaminohydroxyphosphoribosylaminopyrimidine deaminase (COG0117; EC 3.5.4.26): HO274_RS06005 (WP_273122142.1, 376 aa)
- RibD2, 5-amino-6-(5-phosphoribosylamino)uracil reductase (COG1985; EC 1.1.1.193): HO274_RS06005 (WP_273122142.1, 376 aa)
- RibB, 3,4-dihydroxy-2-butanone 4-phosphate synthase (COG0108; EC 4.1.99.12): HO274_RS05995 (WP_273122140.1, 380 aa)
- RibE, 6,7-dimethyl-8-ribityllumazine synthase (COG0054; EC 2.5.1.78): HO274_RS05990 (WP_031597450.1, 152 aa)
- RibC, Riboflavin synthase (COG0307; EC 2.5.1.9): HO274_RS06000 (WP_031597452.1, 206 aa)
- RibF1, FAD synthase (COG0196; EC 2.7.7.2): HO274_RS10275 (WP_273119325.1, 314 aa)
Not found in this genome: gch3 (COG2429), RibCA (COG1731), RifK (COG1339), RibL (COG0615)
